Carbohydrate metabolism > oxidative pentose phosphate pathway > non-oxidative phase > ribose 5-phosphate isomerase
Marchantia polymorpha, MapMan bin assignment (MapMan store resource 538)

Identifier: 3.9.2.1
Parent bin: Carbohydrate metabolism > oxidative pentose phosphate pathway > non-oxidative phase

Genes assigned to this bin (1):
- mapoly0213s0005
